Siroheme biosynthesis in Devosia chinhatensis

Class: Porphyrin-containing compound metabolism. Proteins placed by automatic annotation (unreviewed entries).

Sub-pathway: sirohydrochlorin from precorrin-2
Step 1 of 1: precorrin-2 dehydrogenase (EC 1.3.1.76). Genes: VE26_08935 (A0A0F5FNG2)
  precorrin-2 + NAD(+) = sirohydrochlorin + NADH + 2 H(+) [RHEA:15613]

Not placed at a step:
Other members. Genes: VE26_01245 (A0A0F5FNP6)
